# Glutathione metabolism - Muntiacus reevesi (Reeves' muntjac)
KEGG pathway mree00480
Organism: Muntiacus reevesi (Reeves' muntjac) (Eukaryotes > Animals > Mammals > Artiodactyla)
The steps and any description are KEGG's general ones. This genome's genes are matched to them by orthology.
Class: Metabolism > Metabolism of other amino acids

[Glutathione biosynthesis, glutamate => glutathione (module M00118, complete in this genome)]
1. L-Glutamate => gamma-L-Glutamyl-L-cysteine. ATP + L-Glutamate + L-Cysteine <=> ADP + Orthophosphate + gamma-L-Glutamyl-L-cysteine (R00894, EC 6.3.2.2). Catalysed by glutamate---cysteine ligase catalytic subunit: GCLC (136151384); glutamate---cysteine ligase regulatory subunit: GCLM (136148775).
2. gamma-L-Glutamyl-L-cysteine => Glutathione. ATP + gamma-L-Glutamyl-L-cysteine + Glycine <=> ADP + Orthophosphate + Glutathione (R00497, EC 6.3.2.3). Catalysed by glutathione synthase: GSS (136159534).

[Further reactions]
  gamma-L-Glutamyl-L-cysteine => L-Cysteine + 5-Oxoproline. gamma-L-Glutamyl-L-cysteine <=> 5-Oxoproline + L-Cysteine (R02743, EC 4.3.2.9). Catalysed by gamma-glutamylcyclotransferase: GGCT (136170524).
  5-Oxoproline => L-Glutamate. ATP + 5-Oxoproline + 2 H2O <=> ADP + Orthophosphate + L-Glutamate (R00251, EC 3.5.2.9). Catalysed by 5-oxoprolinase (ATP-hydrolysing): OPLAH (136144820).
  NADPH + Glutathione disulfide => NADP+ + Glutathione. 2 Glutathione + NADP+ <=> Glutathione disulfide + NADPH + H+ (R00115, EC 1.8.1.7). Catalysed by glutathione reductase (NADPH): GSR (136176903).
  Glutathione => Glutathione disulfide. Hydrogen peroxide + 2 Glutathione <=> Glutathione disulfide + 2 H2O (R00274, EC 1.11.1.9). Catalysed by glutathione peroxidase: GPX8 (136146644), GPX6 (136151118), GPX7 (136151712), GPX3 (136156295), GPX1 (136167826), GPX2 (136172149).
  Glutathione => Cys-Gly + L-Glutamate. Glutathione + H2O <=> Cys-Gly + L-Glutamate (R00494, EC 3.4.19.13). Catalysed by gamma-glutamyltranspeptidase / glutathione hydrolase: GGT6 (136149283), GGT7 (136157985); gamma-glutamyltranspeptidase / glutathione hydrolase / leukotriene-C4 hydrolase: GGT1 (136146124), GGT5 (136146125).
  Cys-Gly => Glycine + L-Cysteine. Cys-Gly + H2O <=> L-Cysteine + Glycine (R00899, EC 3.4.11.1, 3.4.11.2). Catalysed by aminopeptidase N: ANPEP (136147332); cytosol aminopeptidase: LAP3 (136148012).
  Glutathione + L-Amino acid => (5-L-Glutamyl)-L-amino acid + Cys-Gly. Glutathione + L-Amino acid <=> Cys-Gly + (5-L-Glutamyl)-L-amino acid (R01262, EC 2.3.2.2). Catalysed by gamma-glutamyltranspeptidase / glutathione hydrolase: GGT6, GGT7; gamma-glutamyltranspeptidase / glutathione hydrolase / leukotriene-C4 hydrolase: GGT1, GGT5.
  (5-L-Glutamyl)-L-amino acid <=> 5-Oxoproline + L-Amino acid (R03749, EC 4.3.2.9). Catalysed by gamma-glutamylcyclotransferase: GGCT.
  Glutathione => Glutathione disulfide. Insulin + 2 Glutathione <=> Reduced insulin + Glutathione disulfide (R02824, EC 1.8.4.2). Catalysed by protein-disulfide reductase (glutathione): TXNDC12 (136151856).
  Glutathione => Glutathione disulfide. Lipid hydroperoxide + 2 Glutathione <=> Lipid + Glutathione disulfide + 2 H2O (R03167, EC 1.11.1.12). Catalysed by phospholipid-hydroperoxide glutathione peroxidase: GPX4 (136156068).
  RX + Glutathione => R-S-Glutathione. RX + Glutathione <=> Halide + R-S-Glutathione (R03522, EC 2.5.1.18). Catalysed by prostaglandin-H2 D-isomerase / glutathione transferase: HPGDS (136147912); glutathione S-transferase P: GSTP1 (136168870), 136168871; glutathione transferase: LANCL1 (136164944).
  R-S-Glutathione => R-S-Cysteinylglycine + L-Glutamate. R-S-Glutathione + H2O <=> R-S-Cysteinylglycine + L-Glutamate (R03916, EC 2.3.2.2). Catalysed by gamma-glutamyltranspeptidase / glutathione hydrolase: GGT6, GGT7; gamma-glutamyltranspeptidase / glutathione hydrolase / leukotriene-C4 hydrolase: GGT1, GGT5.
  R-S-Cysteinylglycine => S-Substituted L-cysteine + Glycine. R-S-Cysteinylglycine + H2O <=> S-Substituted L-cysteine + Glycine (R04951, EC 3.4.11.1, 3.4.11.2). Catalysed by aminopeptidase N: ANPEP; cytosol aminopeptidase: LAP3.
  S-Substituted L-cysteine + Acetyl-CoA => S-Substituted N-acetyl-L-cysteine. Acetyl-CoA + S-Substituted L-cysteine <=> CoA + S-Substituted N-acetyl-L-cysteine (R04950, EC 2.3.1.80). Catalysed by N-acetyltransferase 8: NAT8 (136164509).
  Glutathione => Glutathione disulfide. Protein dithiol + Glutathione disulfide <=> Protein disulfide + 2 Glutathione (R03915, EC 1.8.4.2). Catalysed by protein-disulfide reductase (glutathione): TXNDC12.
  Glutathione <=> Cys-Gly + 5-Oxoproline (R11861, EC 4.3.2.7). Catalysed by glutathione-specific gamma-glutamylcyclotransferase: CHAC2 (136162917), CHAC1 (136171906).
  Glutathione => Glutathione disulfide. 2 Glutathione + ROOH <=> Glutathione disulfide + H2O + ROH (R12578, EC 1.11.1.27). Catalysed by peroxiredoxin 6: PRDX6 (136168509).
  Spermidine => Spermine. S-Adenosylmethioninamine + Spermidine <=> 5'-Methylthioadenosine + Spermine (R02869, EC 2.5.1.22). Catalysed by spermine synthase: SMS (136153775).
  Tryparedoxin => Tryparedoxin disulfide. 2'-Deoxyribonucleoside diphosphate + Tryparedoxin disulfide + H2O <=> Ribonucleoside diphosphate + Tryparedoxin (R08363, EC 1.17.4.1). Catalysed by ribonucleoside-diphosphate reductase subunit M1: RRM1 (136174385); ribonucleoside-diphosphate reductase subunit M2: RRM2B (136145000), RRM2 (136163833).
  Trypanothione => Trypanothione disulfide. 2'-Deoxyribonucleoside diphosphate + Trypanothione disulfide + H2O <=> Ribonucleoside diphosphate + Trypanothione (R08364, EC 1.17.4.1). Catalysed by ribonucleoside-diphosphate reductase subunit M1: RRM1; ribonucleoside-diphosphate reductase subunit M2: RRM2B, RRM2.
  NADP+ => NADPH. Isocitrate + NADP+ <=> 2-Oxoglutarate + CO2 + NADPH + H+ (R00267, EC 1.1.1.42). Catalysed by isocitrate dehydrogenase: IDH2 (136147430), IDH1 (136164956).
  NADP+ => NADPH. 6-Phospho-D-gluconate + NADP+ <=> D-Ribulose 5-phosphate + CO2 + NADPH + H+ (R01528, EC 1.1.1.44). Catalysed by 6-phosphogluconate dehydrogenase: PGD (136168389).
  NADP+ => NADPH. beta-D-Glucose 6-phosphate + NADP+ <=> D-Glucono-1,5-lactone 6-phosphate + NADPH + H+ (R02736, EC 1.1.1.363, 1.1.1.49). Catalysed by glucose-6-phosphate 1-dehydrogenase: G6PD (136154007).
  L-Ornithine => Putrescine. L-Ornithine <=> Putrescine + CO2 (R00670, EC 4.1.1.17). Catalysed by ornithine decarboxylase: ODC1 (136163836), 136164091.
  Putrescine => Spermidine. S-Adenosylmethioninamine + Putrescine <=> 5'-Methylthioadenosine + Spermidine (R01920, EC 2.5.1.16). Catalysed by spermidine synthase: SRM (136169046).
  Cadaverine => Aminopropylcadaverine. S-Adenosylmethioninamine + Cadaverine <=> 5'-Methylthioadenosine + Aminopropylcadaverine (R08359, EC 2.5.1.16). Catalysed by spermidine synthase: SRM.

[Modules complete in this genome]
  Glutathione biosynthesis, glutamate => glutathione (M00118)
